Organism: Peptacetobacter hiranonis DSM 13275. Proteins placed by automatic annotation (unreviewed entries).

Member: GTP 3',8-cyclase (EC 4.1.99.22). Genes: CLOHIR_01300 (B6FZJ6)
  GTP + AH2 + S-adenosyl-L-methionine = (8S)-3',8-cyclo-7,8-dihydroguanosine 5'-triphosphate + 5'-deoxyadenosine + L-methionine + A + H(+) [RHEA:49576]

Pathway: molybdopterin biosynthesis (cofactor biosynthesis) in Peptacetobacter hiranonis DSM 13275.
